glutathionuria disease pathway
Chlorocebus sabaeus, Rat Genome Database Pathway Ontology annotations

An inherited condition resulting from alterations in glutathione metabolism.

Identifier: PW:0002562
Synonyms: gamma-glutamyltransferase deficiency pathway; gamma-glutamyltranspeptidase deficiency pathway
Parent terms: is a inborn error of amino acid metabolism pathway
Evidence codes: ISO sequence orthology

Genes annotated directly: ISO from SMPDB (11):
GSTO2, GPX1, GSS, GSR, CASP7, ANPEP, GCLC, OPLAH, GGT6, GCLM, GGCT
